Pentose phosphate pathway in Aequoribacter fuscus IMCC3088

Genome GCF_009910365.1 (Gammaproteobacteria); 6 of 8 orthologous groups present.

- Zwf, Glucose-6-phosphate dehydrogenase (COG0364; EC 1.1.1.49): EYZ66_RS09085 (WP_009574637.1, 482 aa)
  D-glucose 6-phosphate + NADP(+) = 6-phospho-D-glucono-1,5-lactone + NADPH + H(+)
- Pgl, 6-phosphogluconolactonase (COG0363; EC 3.1.1.31): EYZ66_RS09090 (WP_009574636.1, 232 aa)
  6-phospho-D-glucono-1,5-lactone + H2O = 6-phospho-D-gluconate + H(+)
- Rpe, Ribulose-5-phosphate 3-epimerase (COG0036; EC 5.1.3.1): EYZ66_RS00620 (WP_009575090.1, 222 aa)
  D-ribulose 5-phosphate = D-xylulose 5-phosphate
- RpiA, Ribose 5-phosphate isomerase A (COG0120; EC 5.3.1.6): EYZ66_RS12345 (WP_009575948.1, 225 aa)
  aldehydo-D-ribose 5-phosphate = D-ribulose 5-phosphate
- TktA, Transketolase (COG0021; EC 2.2.1.1): EYZ66_RS13430 (WP_009576340.1, 665 aa)
  D-sedoheptulose 7-phosphate + D-glyceraldehyde 3-phosphate = aldehydo-D-ribose 5-phosphate + D-xylulose 5-phosphate
- TalB, Transaldolase (COG0176; EC 2.2.1.2): EYZ66_RS09600 (WP_009576301.1, 317 aa)
  D-sedoheptulose 7-phosphate + D-glyceraldehyde 3-phosphate = D-erythrose 4-phosphate + beta-D-fructose 6-phosphate
Not found in this genome: Gnd (COG0362), RpiB (COG0698)
